Nucleotide metabolism > purines > extracellular ATP > nucleoside hydrolase (NSH3)
Carica papaya, MapMan bin assignment (PLAZA 5.0)

Identifier: 6.1.6.4
Parent bin: Nucleotide metabolism > purines > extracellular ATP

Genes assigned to this bin (2):
- Cpa.g.c30474
- Cpa.g.c34728
